EIF5A hypusination in Stachybotrys elegans

Class: Protein modification. Proteins placed by automatic annotation (unreviewed entries).

Member: deoxyhypusine monooxygenase (EC 1.14.99.29). Genes: LIA1 (B0I35DRAFT_403723, A0A8K0WWM4)
  [eIF5A protein]-deoxyhypusine + AH2 + O2 = [eIF5A protein]-hypusine + A + H2O [RHEA:14101]
